# Toluene degradation - Acinetobacter pittii
KEGG pathway acc00623
Organism: Acinetobacter pittii (Prokaryotes > Bacteria > other Gammaproteobacteria > Acinetobacter)
Genes are placed on KEGG's reference pathway by orthology. The organism may not use every step.
Class: Metabolism > Xenobiotics biodegradation and metabolism

## Reactions
- Benzyl alcohol => Benzaldehyde. Benzyl alcohol + NAD+ <=> Benzaldehyde + NADH + H+ (R01763, EC 1.1.1.90). Catalysed by aryl-alcohol dehydrogenase: areB (BDGL_001313).
- Toluene => o-Cresol. Toluene + Oxygen + NADH + H+ <=> o-Cresol + NAD+ + H2O (R03560, EC 1.14.13.243). Catalysed by phenol/toluene 2-monooxygenase (NADH) P3/A3: mphN (BDGL_000472); phenol/toluene 2-monooxygenase (NADH) P1/A1: mphL (BDGL_000474); phenol/toluene 2-monooxygenase (NADH) P2/A2: mphM (BDGL_000473); phenol/toluene 2-monooxygenase (NADH) P4/A4: mphO (BDGL_000471); phenol/toluene 2-monooxygenase (NADH) P5/A5: mphP (BDGL_000470); phenol/toluene 2-monooxygenase (NADH) P0/A0: mphK (BDGL_000476).
- o-Cresol => 2,3-Dihydroxytoluene. o-Cresol + Oxygen + NADH + H+ <=> 2,3-Dihydroxytoluene + NAD+ + H2O (R03608, EC 1.14.13.243). Catalysed by phenol/toluene 2-monooxygenase (NADH) P3/A3: mphN; phenol/toluene 2-monooxygenase (NADH) P1/A1: mphL; phenol/toluene 2-monooxygenase (NADH) P2/A2: mphM; phenol/toluene 2-monooxygenase (NADH) P4/A4: mphO; phenol/toluene 2-monooxygenase (NADH) P5/A5: mphP; phenol/toluene 2-monooxygenase (NADH) P0/A0: mphK.
- 4-Methylcatechol => 3-Methyl-cis,cis-hexadienedioate. 4-Methylcatechol + Oxygen <=> 3-Methyl-cis,cis-hexadienedioate (R05299, EC 1.13.11.1). Catalysed by catechol 1,2-dioxygenase: catA (BDGL_001325).
- 3-Methyl-cis,cis-hexadienedioate => 4-Methylmuconolactone. 4-Methylmuconolactone <=> 3-Methyl-cis,cis-hexadienedioate (R05300, EC 5.5.1.1). Catalysed by muconate cycloisomerase: catB (BDGL_001323).
- 3-Methyl-cis,cis-hexadienedioate <=> 3-Methylmuconolactone (R09229, EC 5.5.1.1). Catalysed by muconate cycloisomerase: catB.
- 3-Chloro-2-methyldienelactone => 3-Chloro-2-methylmaleylacetate. 3-Chloro-2-methyldienelactone + H2O <=> 3-Chloro-2-methylmaleylacetate (R09220, EC 3.1.1.45). Catalysed by carboxymethylenebutenolidase: tcbE (BDGL_001110).
- 2-Chloro-5-methyl-cis-dienelactone => 2-Chloro-5-methylmaleylacetate. 2-Chloro-5-methyl-cis-dienelactone + H2O <=> 2-Chloro-5-methylmaleylacetate (R09222, EC 3.1.1.45). Catalysed by carboxymethylenebutenolidase: tcbE.

## Compounds on the reference map, across all species
Succinyl-CoA; 4-Hydroxybenzoate; Benzoate; 3,4-Dihydroxybenzoate; Benzaldehyde; Benzoyl-CoA; Benzyl alcohol; 3-Hydroxybenzoate; 4-Hydroxybenzaldehyde; Toluene; 3-Cresol; 4-Cresol; o-Cresol; 4-Sulfobenzoate; 2,3-Dihydroxytoluene; 3-Hydroxybenzaldehyde; 3-Hydroxybenzyl alcohol; 3-Methyl-cis,cis-hexadienedioate; 3-Methylmuconolactone; 4-Methylmuconolactone; Toluene-cis-dihydrodiol; Toluene-4-sulfonate; 4-Sulfobenzyl alcohol; 4-Sulfobenzaldehyde; 4-Methylcatechol; Benzylsuccinate; Benzylsuccinyl-CoA; E-Phenylitaconyl-CoA; (2S)-[(R)-Hydroxy(phenyl)methyl]succinyl-CoA; (S)-2-Benzoylsuccinyl-CoA; 2,4-Dimethylphenol; 2,4-Dichlorotoluene; 4,6-Dichloro-3-methyl-cis-1,2-dihydroxycyclohexa-3,5-diene; 4,6-Dichloro-3-methylcatechol; 3,5-Dichloro-2-methylmuconate; 2-Chloro-5-methyl-cis-dienelactone; 2-Chloro-5-methylmaleylacetate; 5-Methylmaleylacetate; 2-Methyl-3-oxoadipate; 3,5-Dichloro-2-methylmuconolactone; 3-Chloro-2-methyldienelactone; 3-Chloro-2-methylmaleylacetate; 4-Methyl-3-oxoadipate-enol-lactone; 4-Methyl-3-oxoadipate; 4-Hydroxy-3-methylbenzaldehyde; 4-Hydroxy-3-methylbenzoate; 4-Hydroxyisophthalate

## Related pathways
- Benzoate degradation; Xylene degradation
